Protein biosynthesis > organelle machinery > mitochondrial ribosome > small ribosomal subunit proteome > component mtRPS2
Daucus carota, MapMan bin assignment (PLAZA 5.0)

Identifier: 17.7.1.2.1
Parent bin: Protein biosynthesis > organelle machinery > mitochondrial ribosome > small ribosomal subunit proteome

Genes assigned to this bin (1):
- DCAR_029572
